Glycerophospholipid metabolism in Sphingomonas mucosissima

Class: Membrane lipid metabolism. Proteins placed by automatic annotation (unreviewed entries).

Member: glycerol-3-phosphate dehydrogenase [NAD(P)(+)] (EC 1.1.1.94); glycerol-3-phosphate dehydrogenase (NAD(+)) (EC 1.1.1.8). Genes: gpsA (SPMU_00480, A0A245ZPS2)
  sn-glycerol 3-phosphate + NAD(+) = dihydroxyacetone phosphate + NADH + H(+) [RHEA:11092]
  sn-glycerol 3-phosphate + NADP(+) = dihydroxyacetone phosphate + NADPH + H(+) [RHEA:11096]
